Organism: Medicago truncatula
Source: MapMan bin assignment (PLAZA 5.0)

Component (3):
Medtr3g071560 Medtr3g071550 Medtr3g071540

Component (2):
Medtr5g075530, Medtr3g467620

Component (2):
Medtr2g069440, Medtr2g075870

MapMan bin: Protein biosynthesis > translation initiation > Pre-Initiation Complex (PIC) module > eIF2 Met-tRNA binding factor activity > eIF2 Met-tRNA binding factor complex
Identifier: 17.4.1.2.1
Parent bin: Protein biosynthesis > translation initiation > Pre-Initiation Complex (PIC) module > eIF2 Met-tRNA binding factor activity
Child terms with annotated genes: Protein biosynthesis > translation initiation > Pre-Initiation Complex (PIC) module > eIF2 Met-tRNA binding factor activity > eIF2 Met-tRNA binding factor complex > component eIF2-alpha (3); Protein biosynthesis > translation initiation > Pre-Initiation Complex (PIC) module > eIF2 Met-tRNA binding factor activity > eIF2 Met-tRNA binding factor complex > component eIF2-beta (2); Protein biosynthesis > translation initiation > Pre-Initiation Complex (PIC) module > eIF2 Met-tRNA binding factor activity > eIF2 Met-tRNA binding factor complex > component eIF2-gamma (2)
